A KEGG organism pathway
Organism: Clupea harengus (Atlantic herring) (Eukaryotes > Animals > Fishes > other Teleostei)
Derived from the reference map by orthology, which does not show that the pathway is active here.

Reactions:
  Phosphatidylcholine => Linoleate. Phosphatidylcholine + H2O <=> 1-Acyl-sn-glycero-3-phosphocholine + Linoleate (R07064, EC 3.1.1.4). Catalysed by secretory phospholipase A2: 105895737, 105895799, 105899085, 105899090, 105900258, pla2g3 (105902630), pla2g12a (105904001), 116219163, proca1 (116221742), 116223326, pla2g10 (122130731); phospholipase B1, membrane-associated: plb1 (116223567), 116223878, 122130951; cytosolic phospholipase A2: 105890870, 105890871, 105910564, 105910565, 105910569, pla2g4ab (105910777), 116218983, 122129428, 122131250; calcium-independent phospholipase A2: pla2g6 (105903837); HRAS-like suppressor 3: 105911111, 105912257, 105912268, 105912283, 116220989, 116221529, 116225191, 116225192, 122130381, 122130382, 122130384, 122133002.
  Linoleate => 9(10)-EpOME. Linoleate + Oxygen + NADPH + H+ <=> 9(10)-EpOME + NADP+ + H2O (R07055, EC 1.14.14.1). Catalysed by cytochrome P450 family 3 subfamily A: 105890717, 105894071, 105896823, 105896847, 105908606, 122131936.
  Linoleate => 12(13)-EpOME. Linoleate + Oxygen + NADPH + H+ <=> 12(13)-EpOME + NADP+ + H2O (R07056, EC 1.14.14.1). Catalysed by cytochrome P450 family 3 subfamily A: 105890717, 105894071, 105896823, 105896847, 105908606, 122131936.

Name of this pathway: Linoleic acid metabolism - Clupea harengus (Atlantic herring)
KEGG pathway char00591
Class: Metabolism > Lipid metabolism
